Pathway: Longevity regulating pathway - multiple species - Orcinus orca (killer whale)
KEGG pathway oor04213
Organism: Orcinus orca (killer whale) (Eukaryotes > Animals > Mammals > Artiodactyla)
Genes are placed on KEGG's reference pathway by orthology. The organism may not use every step.
Class: Organismal Systems > Aging

Interactions and regulation (reference wiring, genes placed by orthology)
* Key: -> activation, -| inhibition, => induced expression, =| repressed expression, --- binding, -+- dissociation, ..> indirect effect, -/- lost interaction, ... state change.
* INS -> INSR
* INSR -> IRS1 group (IRS1, IRS2, IRS4, 101279800 [IRS3])
* IRS1 group -> PIK3CA group (PIK3CA, PIK3CD, PIK3CB, PIK3R3, PIK3R2, PIK3R1)
* PIK3CA group -> Phosphatidylinositol-3,4,5-trisphosphate
* Phosphatidylinositol-3,4,5-trisphosphate -> AKT2/AKT1/AKT3
* AKT2/AKT1/AKT3 -> ADCY1 group (ADCY1, ADCY2, ADCY3, ADCY4, ADCY5, ADCY6, ADCY7, ADCY8, ADCY9)
* AKT2/AKT1/AKT3 -| FOXO1/FOXO3 (phosphorylation)
* AKT2/AKT1/AKT3 -> MTOR/RPTOR/AKT1S1 (phosphorylation)
* AKT2/AKT1/AKT3 -> PRKAA1 group (PRKAA1, PRKAA2, PRKAB2, PRKAB1, PRKAG1, PRKAG2, PRKAG3) (indirect effect)
* ADCY1 group -> 3',5'-Cyclic AMP
* 3',5'-Cyclic AMP -> PRKACA/PRKACB
* PRKACA/PRKACB -| FOXO1/FOXO3 (phosphorylation)
* FOXO1/FOXO3 => SOD2; CAT; ATG5
* PRKAA1 group -| MTOR/RPTOR/AKT1S1
* MTOR/RPTOR/AKT1S1 -> RPS6KB1/RPS6KB2 (phosphorylation)
* IGF1 -> IGF1R
* IGF1R -> HRAS group (HRAS, KRAS, NRAS, 101271947 [HRAS])
* HRAS group -> PIK3CA group
* INS/IGF1 -> IGF1R
* IGF1R -> IRS1; PIK3CA group
* IRS1 -> PIK3CA group
* AKT2/AKT1/AKT3 -| FOXO3 (phosphorylation)
* AKT2/AKT1/AKT3 -> MTOR/RPTOR (phosphorylation)
* FOXO3 => SOD2/SOD1; HSPA1B group (HSPA1B, HSPA1L, HSPA8, CRYAB, 101278046 [HSPA1_6_8], 101282770 [HSPA1_6_8], 101284066 [HSPA1_6_8], 101284349 [HSPA1_6_8], 125963979 [HSPA1_6_8])
* MTOR/RPTOR -> RPS6KB1/RPS6KB2 (phosphorylation)
* MTOR/RPTOR -| EIF4EBP2
* EIF4EBP2 => SOD2/SOD1; HSPA1B group
* SIRT1 -> FOXO1/FOXO3
* PRKAA1 group -| MTOR/RPTOR
* HDAC1/HDAC2/101286776 [HDAC1_2] -| SIRT1 (indirect effect)
* INSR -> IRS1; PIK3CA/PIK3CD/PIK3CB
* IRS1 -> PIK3CA/PIK3CD/PIK3CB
* PIK3CA/PIK3CD/PIK3CB -> Phosphatidylinositol-3,4,5-trisphosphate
* RPS6KB1/RPS6KB2 -| FOXA2
* FOXA2 => SOD2; CAT
* FOXO3 => SOD2; CAT
* SIRT1 -> FOXO3

Genes
* PIK3CA (101278075): phosphatidylinositol 4,5-bisphosphate 3-kinase catalytic subunit alpha isoform [K00922; EC 2.7.1.153]
* PIK3CD (101278974): phosphatidylinositol 4,5-bisphosphate 3-kinase catalytic subunit delta isoform isoform X2 [K00922; EC 2.7.1.153]
* PIK3CB (101283011): phosphatidylinositol 4,5-bisphosphate 3-kinase catalytic subunit beta isoform isoform X1 [K00922; EC 2.7.1.153]
* PIK3R3 (101277568): phosphatidylinositol 3-kinase regulatory subunit gamma isoform X1 [K02649]
* PIK3R2 (101281352): phosphatidylinositol 3-kinase regulatory subunit beta isoform X2 [K02649]
* PIK3R1 (101285437): phosphatidylinositol 3-kinase regulatory subunit alpha isoform X1 [K02649]
* 101271947: GTPase HRas-like isoform X4 [K02833]
* HRAS (101286301): GTPase HRas isoform X2 [K02833]
* 101278046: heat shock cognate 71 kDa protein [K03283]
* 101282770: LOW QUALITY PROTEIN: heat shock 70 kDa protein 6 [K03283]
* HSPA1B (101283817): heat shock 70 kDa protein 1B [K03283]
* 101284066: heat shock 70 kDa protein 1B [K03283]
* HSPA1L (101284311): heat shock 70 kDa protein 1-like [K03283]
* 101284349: heat shock cognate 71 kDa protein-like [K03283]
* 125963979: LOW QUALITY PROTEIN: heat shock 70 kDa protein 6-like [K03283]
* HSPA8 (125965152): heat shock cognate 71 kDa protein [K03283]
* CLPB (101269903): caseinolytic peptidase B protein homolog isoform X2 [K03695]
* CAT (101272225): catalase [K03781; EC 1.11.1.6]
* PRKACA (101272376): cAMP-dependent protein kinase catalytic subunit alpha [K04345; EC 2.7.11.11]
* PRKACB (101273911): cAMP-dependent protein kinase catalytic subunit beta isoform X1 [K04345; EC 2.7.11.11]
* AKT2 (101272095): RAC-beta serine/threonine-protein kinase isoform X1 [K04456; EC 2.7.11.1]
* AKT1 (101273316): RAC-alpha serine/threonine-protein kinase isoform X2 [K04456; EC 2.7.11.1]
* AKT3 (101288103): RAC-gamma serine/threonine-protein kinase isoform X2 [K04456; EC 2.7.11.1]
* INS (101278494): insulin [K04526]
* INSR (101283355): insulin receptor isoform X1 [K04527; EC 2.7.10.1]
* SOD2 (101280512): superoxide dismutase [Mn], mitochondrial isoform X1 [K04564; EC 1.15.1.1]
* SOD1 (101280711): superoxide dismutase [Cu-Zn] [K04565; EC 1.15.1.1]
* RPS6KB1 (101283084): ribosomal protein S6 kinase beta-1 isoform X1 [K04688; EC 2.7.11.1]
* RPS6KB2 (101286642): ribosomal protein S6 kinase beta-2 isoform X2 [K04688; EC 2.7.11.1]
* IGF1R (101281976): insulin-like growth factor 1 receptor isoform X4 [K05087; EC 2.7.10.1]
* IGF1 (101269950): insulin-like growth factor I isoform X2 [K05459]
* HDAC1 (101271170): histone deacetylase 1 isoform X2 [K06067; EC 3.5.1.98]
* HDAC2 (101277640): histone deacetylase 2 [K06067; EC 3.5.1.98]
* 101286776: LOW QUALITY PROTEIN: histone deacetylase 2-like [K06067; EC 3.5.1.98]
* IRS2 (101276950): insulin receptor substrate 2 isoform X2 [K07187]
* PRKAA1 (101287451): 5'-AMP-activated protein kinase catalytic subunit alpha-1 isoform X1 [K07198; EC 2.7.11.31]
* PRKAA2 (101290391): 5'-AMP-activated protein kinase catalytic subunit alpha-2 isoform X1 [K07198; EC 2.7.11.31]
* PRKAB2 (101270605): 5'-AMP-activated protein kinase subunit beta-2 isoform X2 [K07199]
* PRKAB1 (101289338): 5'-AMP-activated protein kinase subunit beta-1 [K07199]
* PRKAG1 (101269890): 5'-AMP-activated protein kinase subunit gamma-1 isoform X2 [K07200]
* PRKAG2 (101286740): 5'-AMP-activated protein kinase subunit gamma-2 isoform X1 [K07200]
* PRKAG3 (101288264): 5'-AMP-activated protein kinase subunit gamma-3 [K07200]
* FOXO1 (101285637): forkhead box protein O1 [K07201]
* MTOR (101284249): serine/threonine-protein kinase mTOR isoform X1 [K07203; EC 2.7.11.1]
* RPTOR (101290397): regulatory-associated protein of mTOR isoform X5 [K07204]
* KRAS (101281897): GTPase KRas isoform X2 [K07827]
* NRAS (101276138): GTPase NRas [K07828]
* FOXA2 (101284080): hepatocyte nuclear factor 3-beta [K08035]
* ADCY1 (101278368): adenylate cyclase type 1 isoform X1 [K08041; EC 4.6.1.1]
* ADCY2 (101286207): adenylate cyclase type 2 [K08042; EC 4.6.1.1]
* ADCY3 (101283651): adenylate cyclase type 3 isoform X1 [K08043; EC 4.6.1.1]
* ADCY4 (101289858): adenylate cyclase type 4 isoform X2 [K08044; EC 4.6.1.1]
* ADCY5 (101283178): adenylate cyclase type 5 isoform X2 [K08045; EC 4.6.1.1]
* ADCY6 (101273023): adenylate cyclase type 6 isoform X1 [K08046; EC 4.6.1.1]
* ADCY7 (101273592): adenylate cyclase type 7 isoform X1 [K08047; EC 4.6.1.1]
* ADCY8 (101273171): adenylate cyclase type 8 isoform X1 [K08048; EC 4.6.1.1]
* ADCY9 (101281654): adenylate cyclase type 9 [K08049; EC 4.6.1.1]
* ATG5 (101271817): autophagy protein 5 isoform X1 [K08339]
* FOXO3 (101288204): LOW QUALITY PROTEIN: forkhead box protein O3 [K09408]
* CRYAB (101274522): alpha-crystallin B chain [K09542]
* SIRT1 (101279007): NAD-dependent protein deacetylase sirtuin-1 isoform X2 [K11411; EC 2.3.1.286]
* IRS1 (101271463): insulin receptor substrate 1 [K16172]
* AKT1S1 (101289949): proline-rich AKT1 substrate 1 isoform X2 [K16184]
* 101279800: insulin receptor substrate 3 [K17445]
* IRS4 (101290244): insulin receptor substrate 4 isoform X1 [K17446]
* EIF4EBP2 (101289921): eukaryotic translation initiation factor 4E binding protein 2 [K18644]
